# Fluid shear stress and atherosclerosis - Cercocebus atys (sooty mangabey)
KEGG pathway caty05418
Organism: Cercocebus atys (sooty mangabey) (Eukaryotes > Animals > Mammals > Primates)
Derived from the reference map by orthology, which does not show that the pathway is active here.
Class: Human Diseases > Cardiovascular disease

Shear stress represents the frictional force that the flow of blood exerts at the endothelial surface of the vessel wall and plays a central role in vascular biology and contributes to the progress of atherosclerosis. Sustained laminar flow with high shear stress upregulates expressions of endothelial cell (EC) genes and proteins that are protective against atherosclerosis. The key shear stress-induced transcription factors that govern the expression of these genes are Kruppel-like factor 2 (KLF2) and nuclear factor erythroid 2-like 2 (Nrf2). On the other hand, disturbed flow with associated reciprocating, low shear stress generally upregulates the EC genes and proteins that promote oxidative and inflammatory states in the artery wall, resulting in atherogenesis. Important transcriptional events that reflect this condition of ECs in disturbed flow include the activation of activator protein 1 (AP-1) and nuclear factor kappaB (NF-kappaB).

Interactions and regulation (reference wiring, genes placed by orthology)
- Key: -> activation, -| inhibition, => induced expression, =| repressed expression, --- binding, -+- dissociation, ..> indirect effect, -/- lost interaction, ... state change.
- Tetrahydrobiopterin is linked to NOS3 (relation type not given)
- NOS3 -> Nitric oxide
- Heparan sulfate/Chondroitin sulfate/Hyaluronate --- GPC1 group (GPC1, SDC1, SDC2, SDC4)
- GPC1 group -> the complex of NOS3 + CAV1/CAV2/CAV3 + CALML4 group (CALML4, CALML6, CALM3, CALM1, CALML3, CALML5, CALM2, 105581752 [CALM]) + HSP90AA1/HSP90AB1/HSP90B1 (indirect effect)
- Calcium cation -> NOS3 (indirect effect)
- KEAP1 -+- NFE2L2
- NFE2L2 => HMOX1; MGST1 group (MGST1, GSTM4, GSTM2, GSTM3, MGST2, GSTO1, GSTO2, GSTA4, GSTA5, GSTA1, MGST3, GSTT2B, GSTP1, 105593719 [GST], 105594347 [GST], 105594404 [GST], 105594405 [GST], 105590387 [GST], 105590401 [GST], 105599377 [GST], 105599415 [GST]); NQO1; SQSTM1; TXN/TXN2; NOS3; NPPC; ASS1; THBD; PLAT
- PECAM1 -> PIK3CB group (PIK3CB, PIK3CD, PIK3CA, PIK3R2, PIK3R3, PIK3R1) (indirect effect)
- PIK3CB group -> AKT1/AKT2/AKT3; ITGA2B/ITGAV/ITGB3 (indirect effect)
- AKT1/AKT2/AKT3 -> NOS3 (phosphorylation)
- ITGA2B/ITGAV/ITGB3 -> SRC
- SRC -> PTK2 (phosphorylation)
- PTK2 -> AKT1/AKT2/AKT3 (indirect effect)
- PTK2 -> ARHGEF2
- ARHGEF2 -> RHOA
- RHOA -> ACTG1 group (ACTG1, ACTB, 105577106 [ACTB_G1], 105574978 [ACTB_G1])
- the complex of CDH5 + KDR + CTNNB1 -> PRKAA2/PRKAA1; PIK3CB group (indirect effect)
- MAP2K5 -> MAPK7 (phosphorylation)
- MAPK7 -> NFE2L2 (phosphorylation)
- MEF2A/MEF2C => KLF2
- KLF2 => HMOX1; MGST1 group; NQO1; SQSTM1; TXN/TXN2; NOS3; NPPC; ASS1; THBD; PLAT
- KLF2 --- NFKB1/RELA
- NFKB1/RELA => MMP2/MMP9; CTSL/105574805 [CTSL]/105584266 [CTSL]; CCL2; VCAM1; ICAM1; SELE; TNF; IL1A/IL1B; IFNG; PDGFA/PDGFB; EDN1; VEGFA
- NFE2L2 -> DUSP1 (indirect effect)
- DUSP1 -| MAPK9/MAPK8/MAPK10; MAPK13 group (MAPK13, MAPK14, MAPK11, MAPK12) (phosphorylation)
- MAPK13 group -> FOS/JUN (phosphorylation)
- FOS/JUN => MMP2/MMP9; CTSL/105574805 [CTSL]/105584266 [CTSL]; CCL2; VCAM1; ICAM1; SELE; TNF; IL1A/IL1B; IFNG; PDGFA/PDGFB; EDN1; VEGFA
- MAPK9/MAPK8/MAPK10 -> FOS/JUN (phosphorylation)
- the complex of CDH5 + PECAM1 + KDR -> ITGAV/ITGB3 (indirect effect)
- ITGAV/ITGB3 -> NFKB1/RELA (indirect effect)
- TNFRSF1A -> MAP3K7; MAP3K5 (indirect effect)
- MAP3K7 -> IKBKG/CHUK/IKBKB (phosphorylation)
- IKBKG/CHUK/IKBKB -> NFKB1/RELA (indirect effect)
- MAP3K5 -> MAP2K4/MAP2K7; MAP2K4/MAP2K6 (phosphorylation)
- MAP2K4/MAP2K6 -> MAPK13 group (phosphorylation)
- MAP2K4/MAP2K7 -> MAPK9/MAPK8/MAPK10 (phosphorylation)
- IL1R1/IL1R2 -> MAP3K7; MAP3K5 (indirect effect)
- TP53 --- SUMO2/SUMO1/SUMO3
- BMP4 -> BMPR2 group (BMPR2, ACVR2A, ACVR2B, ACVR1, BMPR1A, BMPR1B)
- BMPR2 group -> the complex of NOX1 + 105589952 [CYBA] + NCF1 + NCF2 + RAC1/RAC2/RAC3 (indirect effect)
- the complex of NOX1 + 105589952 [CYBA] + NCF1 + NCF2 + RAC1/RAC2/RAC3 -> Superoxide (indirect effect)
- Peroxynitrite -> PRKCZ (indirect effect)
- PRKCZ -| MAPK7 (phosphorylation)
- PRKCZ --- PIAS4
- the complex of PIAS4 + PRKCZ -> the complex of TP53 + SUMO2/SUMO1/SUMO3
- TP53 -| BCL2 (indirect effect)

Genes
- HSP90AA1 (105596717): heat shock protein HSP 90-alpha [K04079]
- HSP90AB1 (105591024): heat shock protein HSP 90-beta [K04079]
- HSP90B1 (105573294): endoplasmin [K09487]
- NOS3 (105584734): nitric oxide synthase, endothelial isoform X1 [K13242; EC 1.14.13.39]
- CAV1 (105598475): caveolin-1 isoform X1 [K06278]
- CAV2 (105598472): caveolin-2 isoform X1 [K12958]
- CAV3 (105585740): caveolin-3 [K12959]
- CALML4 (105600970): LOW QUALITY PROTEIN: calmodulin-like protein 4 [K02183]
- CALML6 (105594435): calmodulin-like protein 6 isoform X1 [K02183]
- CALM3 (105595186): calmodulin isoform X1 [K02183]
- CALM1 (105596563): calmodulin [K02183]
- 105581752: calmodulin [K02183]
- CALML3 (105597438): calmodulin-like protein 3 [K02183]
- CALML5 (105597439): calmodulin-like protein 5 [K02183]
- CALM2 (105590605): calmodulin [K02183]
- GPC1 (105577572): glypican-1 isoform X1 [K08107]
- SDC1 (105578575): syndecan-1 [K06257]
- SDC2 (105586506): syndecan-2 isoform X1 [K16336]
- SDC4 (105588469): syndecan-4 [K16338]
- TRPV4 (105573214): transient receptor potential cation channel subfamily V member 4 isoform X1 [K04973]
- KEAP1 (105601447): kelch-like ECH-associated protein 1 [K10456]
- NFE2L2 (105579862): nuclear factor erythroid 2-related factor 2 isoform X1 [K05638]
- HMOX1 (105575783): heme oxygenase 1 [K00510; EC 1.14.14.18]
- MGST1 (105585095): microsomal glutathione S-transferase 1 [K00799; EC 2.5.1.18]
- 105593719: glutathione S-transferase A2-like [K00799; EC 2.5.1.18]
- GSTM4 (105594346): glutathione S-transferase Mu 4 isoform X1 [K00799; EC 2.5.1.18]
- 105594347: glutathione S-transferase Mu 1 [K00799; EC 2.5.1.18]
- GSTM2 (105594349): glutathione S-transferase Mu 2 isoform X1 [K00799; EC 2.5.1.18]
- GSTM3 (105594350): glutathione S-transferase Mu 3 isoform X1 [K00799; EC 2.5.1.18]
- 105594404: glutathione S-transferase Mu 5-like [K00799; EC 2.5.1.18]
- 105594405: uncharacterized protein LOC105594405 [K00799; EC 2.5.1.18]
- MGST2 (105580794): microsomal glutathione S-transferase 2 isoform X1 [K00799; EC 2.5.1.18]
- GSTO1 (105581920): glutathione S-transferase omega-1 [K00799; EC 2.5.1.18]
- GSTO2 (105581921): glutathione S-transferase omega-2 [K00799; EC 2.5.1.18]
- GSTA4 (105590377): glutathione S-transferase A4 [K00799; EC 2.5.1.18]
- 105590387: glutathione S-transferase A3 [K00799; EC 2.5.1.18]
- GSTA5 (105590392): glutathione S-transferase A5 [K00799; EC 2.5.1.18]
- 105590401: glutathione S-transferase A1-like [K00799; EC 2.5.1.18]
- GSTA1 (105590413): glutathione S-transferase A1 [K00799; EC 2.5.1.18]
- MGST3 (105598278): microsomal glutathione S-transferase 3 isoform X1 [K00799; EC 2.5.1.18]
- 105599377: glutathione S-transferase theta-1 isoform X1 [K00799; EC 2.5.1.18]
- GSTT2B (105599379): glutathione S-transferase theta-2B [K00799; EC 2.5.1.18]
- 105599415: glutathione S-transferase theta-4 [K00799; EC 2.5.1.18]
- GSTP1 (105577345): glutathione S-transferase P [K23790; EC 2.5.1.18]
- NQO1 (105580541): NAD(P)H dehydrogenase [quinone] 1 isoform X1 [K00355; EC 1.6.5.2]
- SQSTM1 (105590410): sequestosome-1 isoform X1 [K14381]
- TXN (105595549): thioredoxin isoform X1 [K03671]
- TXN2 (105575800): thioredoxin, mitochondrial isoform X1 [K03671]
- NPPC (105591615): C-type natriuretic peptide [K12336]
- ASS1 (105576179): argininosuccinate synthase [K01940; EC 6.3.4.5]
- THBD (105581992): thrombomodulin [K03907]
- PLAT (105595760): tissue-type plasminogen activator isoform X1 [K01343; EC 3.4.21.68]
- CDH5 (105587573): cadherin-5 [K06533]
- KDR (105591984): vascular endothelial growth factor receptor 2 isoform X1 [K05098; EC 2.7.10.1]
- CTNNB1 (105573861): catenin beta-1 isoform X1 [K02105]
- PRKAA2 (105595984): 5'-AMP-activated protein kinase catalytic subunit alpha-2 isoform X1 [K07198; EC 2.7.11.31]
- PRKAA1 (105583464): 5'-AMP-activated protein kinase catalytic subunit alpha-1 isoform X1 [K07198; EC 2.7.11.31]
- PECAM1 (105590754): platelet endothelial cell adhesion molecule isoform X1 [K06471]
- PIK3CB (105586383): phosphatidylinositol 4,5-bisphosphate 3-kinase catalytic subunit beta isoform isoform X1 [K00922; EC 2.7.1.153]
- PIK3CD (105580892): phosphatidylinositol 4,5-bisphosphate 3-kinase catalytic subunit delta isoform isoform X1 [K00922; EC 2.7.1.153]
- PIK3CA (105597716): LOW QUALITY PROTEIN: phosphatidylinositol 4,5-bisphosphate 3-kinase catalytic subunit alpha isoform [K00922; EC 2.7.1.153]
- PIK3R2 (105571321): phosphatidylinositol 3-kinase regulatory subunit beta [K02649]
- PIK3R3 (105594576): phosphatidylinositol 3-kinase regulatory subunit gamma isoform X1 [K02649]
- PIK3R1 (105599262): phosphatidylinositol 3-kinase regulatory subunit alpha isoform X1 [K02649]
- AKT1 (105596769): RAC-alpha serine/threonine-protein kinase isoform X1 [K04456; EC 2.7.11.1]
- AKT2 (105597977): RAC-beta serine/threonine-protein kinase isoform X1 [K04456; EC 2.7.11.1]
- AKT3 (105574942): RAC-gamma serine/threonine-protein kinase isoform X1 [K04456; EC 2.7.11.1]
- MAP2K5 (105600975): dual specificity mitogen-activated protein kinase kinase 5 isoform X1 [K04463; EC 2.7.12.2]
- MAPK7 (105593716): mitogen-activated protein kinase 7 isoform X1 [K04464; EC 2.7.11.24]
- MEF2A (105593995): myocyte-specific enhancer factor 2A isoform X1 [K09260]
- MEF2C (105599094): myocyte-specific enhancer factor 2C isoform X1 [K04454]
- KLF2 (105601637): Krueppel-like factor 2 [K17845]
- ITGA2B (105585282): integrin alpha-IIb isoform X1 [K06476]
- ITGAV (105579920): integrin alpha-V isoform X1 [K06487]
- ITGB3 (105590709): integrin beta-3 isoform X1 [K06493]
- SRC (105582359): proto-oncogene tyrosine-protein kinase Src isoform X1 [K05704; EC 2.7.10.2]
- PTK2 (105581292): focal adhesion kinase 1 [K05725; EC 2.7.10.2]
- ARHGEF2 (105594498): rho guanine nucleotide exchange factor 2 isoform X1 [K12791]
- RHOA (105573691): transforming protein RhoA [K04513]
- 105577106: LOW QUALITY PROTEIN: actin, alpha skeletal muscle-like [K05692]
- ACTG1 (105588610): actin, cytoplasmic 2 [K05692]
- 105574978: LOW QUALITY PROTEIN: actin-like [K05692]
- ACTB (105598339): actin, cytoplasmic 1 [K05692]
- DUSP1 (105581659): dual specificity protein phosphatase 1 [K21278; EC 3.1.3.16, 3.1.3.48]
- TNFRSF1A (105583011): tumor necrosis factor receptor superfamily member 1A [K03158]
- IL1R1 (105583647): interleukin-1 receptor type 1 [K04386]
- IL1R2 (105583644): interleukin-1 receptor type 2 isoform X1 [K04387]
- MAP3K7 (105589048): mitogen-activated protein kinase kinase kinase 7 [K04427; EC 2.7.11.25]
- IKBKG (105573773): NF-kappa-B essential modulator isoform X1 [K07210]
- CHUK (105581830): inhibitor of nuclear factor kappa-B kinase subunit alpha isoform X1 [K04467; EC 2.7.11.10]
- IKBKB (105595759): inhibitor of nuclear factor kappa-B kinase subunit beta isoform X1 [K07209; EC 2.7.11.10]
- NFKB1 (105571369): nuclear factor NF-kappa-B p105 subunit isoform X1 [K02580]
- RELA (105577432): transcription factor p65 isoform X1 [K04735]
- MAP3K5 (105600400): mitogen-activated protein kinase kinase kinase 5 isoform X1 [K04426; EC 2.7.11.25]
- MAP2K4 (105581389): dual specificity mitogen-activated protein kinase kinase 4 isoform X1 [K04430; EC 2.7.12.2]
- MAP2K7 (105589128): dual specificity mitogen-activated protein kinase kinase 7 isoform X1 [K04431; EC 2.7.12.2]
- MAPK9 (105590417): mitogen-activated protein kinase 9 isoform X1 [K04440; EC 2.7.11.24]
- MAPK8 (105591436): mitogen-activated protein kinase 8 isoform X1 [K04440; EC 2.7.11.24]
- MAPK10 (105576775): mitogen-activated protein kinase 10 isoform X1 [K04440; EC 2.7.11.24]
- MAP2K6 (105577799): dual specificity mitogen-activated protein kinase kinase 6 isoform X1 [K04433; EC 2.7.12.2]
- MAPK13 (105592690): mitogen-activated protein kinase 13 isoform X1 [K04441; EC 2.7.11.24]
- MAPK14 (105592727): mitogen-activated protein kinase 14 isoform X1 [K04441; EC 2.7.11.24]
- MAPK11 (105586882): mitogen-activated protein kinase 11 [K04441; EC 2.7.11.24]
- MAPK12 (105586884): mitogen-activated protein kinase 12 isoform X1 [K04441; EC 2.7.11.24]
- FOS (105590868): proto-oncogene c-Fos [K04379]
- JUN (105595973): transcription factor AP-1 [K04448]
- MMP2 (105588567): 72 kDa type IV collagenase [K01398; EC 3.4.24.24]
- MMP9 (105588504): matrix metalloproteinase-9 [K01403; EC 3.4.24.35]
- 105574805: LOW QUALITY PROTEIN: putative cathepsin L-like protein 6 [K01365; EC 3.4.22.15]
- CTSL (105584265): cathepsin L1 [K01365; EC 3.4.22.15]
- 105584266: LOW QUALITY PROTEIN: putative inactive cathepsin L-like protein CTSL3P [K01365; EC 3.4.22.15]
- CCL2 (105589372): C-C motif chemokine 2 [K14624]
- VCAM1 (105590139): vascular cell adhesion protein 1 [K06527]
- ICAM1 (105601438): intercellular adhesion molecule 1 [K06490]
- SELE (105600160): E-selectin [K06494]
- TNF (105573465): tumor necrosis factor [K03156]
- IL1A (105591122): interleukin-1 alpha isoform X1 [K04383]
- IL1B (105591123): interleukin-1 beta [K04519]
- IFNG (105600509): interferon gamma [K04687]
- PDGFA (105571784): platelet-derived growth factor subunit A isoform X1 [K04359]
- PDGFB (105572960): platelet-derived growth factor subunit B isoform X1 [K17386]
- EDN1 (105572544): endothelin-1 [K16366]
- VEGFA (105591224): vascular endothelial growth factor A isoform X1 [K05448]
- BMP4 (105586635): bone morphogenetic protein 4 [K04662]
- BMPR2 (105580204): LOW QUALITY PROTEIN: bone morphogenetic protein receptor type-2 [K04671; EC 2.7.11.30]
- ACVR2A (105575953): activin receptor type-2A isoform X1 [K04670; EC 2.7.11.30]
- ACVR2B (105573896): activin receptor type-2B isoform X1 [K13596; EC 2.7.11.30]
- ACVR1 (105576010): activin receptor type-1 [K04675; EC 2.7.11.30]
- BMPR1A (105593672): bone morphogenetic protein receptor type-1A [K04673; EC 2.7.11.30]
- BMPR1B (105572359): bone morphogenetic protein receptor type-1B isoform X1 [K13578; EC 2.7.11.30]
- NOX1 (105592050): NADPH oxidase 1 isoform X1 [K08008]
- 105589952: cytochrome b-245, alpha polypeptide [K08009]
- NCF1 (105593339): neutrophil cytosol factor 1 isoform X1 [K08011]
- NCF2 (105580233): neutrophil cytosol factor 2 isoform X1 [K08010]
- RAC1 (105584356): ras-related C3 botulinum toxin substrate 1 isoform X1 [K04392]
- RAC2 (105575821): ras-related C3 botulinum toxin substrate 2 [K07860]
- RAC3 (105588572): ras-related C3 botulinum toxin substrate 3 isoform X1 [K07861]
- PRKCZ (105594441): protein kinase C zeta type isoform X1 [K18952; EC 2.7.11.13]
- PIAS4 (105591798): E3 SUMO-protein ligase PIAS4 isoform X1 [K16065; EC 2.3.2.27]
- TP53 (105582225): cellular tumor antigen p53 isoform X1 [K04451]
- SUMO2 (105577740): small ubiquitin-related modifier 2 [K12160]
- SUMO1 (105580054): small ubiquitin-related modifier 1 [K12160]
- SUMO3 (105575540): small ubiquitin-related modifier 3 [K12160]
- BCL2 (105590006): apoptosis regulator Bcl-2 isoform X1 [K02161]

Compounds on the reference map, across all species
Calcium cation; Tetrahydrobiopterin; Hyaluronate; Nitric oxide; Chondroitin sulfate; Superoxide; Heparan sulfate; Peroxynitrite

Related pathways
- MAPK signaling pathway; NF-kappa B signaling pathway; PI3K-Akt signaling pathway; Apoptosis; Vascular smooth muscle contraction; Focal adhesion; Cell adhesion molecules; Leukocyte transendothelial migration
